Cellular respiration > oxidative phosphorylation > cytochrome c oxidase complex > accessory assembly components > component SURF1
Triticum dicoccoides, MapMan bin assignment (PLAZA 5.0)

Identifier: 2.4.5.2.8
Parent bin: Cellular respiration > oxidative phosphorylation > cytochrome c oxidase complex > accessory assembly components

Genes assigned to this bin (2):
- LOC119291333 (surfeit locus protein 1-like)
- TRIDC4AG006230
